Pathway: Citrate cycle (TCA cycle) - Mycoplasmoides genitalium G37
KEGG pathway mge00020
Organism: Mycoplasmoides genitalium G37 (Prokaryotes > Bacteria > Mycoplasmatota > Mycoplasmoides)
Projected from a reference pathway through KEGG orthologs, so not all of it need apply to this organism.
Class: Metabolism > Carbohydrate metabolism

[Pyruvate oxidation, pyruvate => acetyl-CoA (module M00307, complete in this genome)]
Step 1: Pyruvate + Thiamin diphosphate => 2-(alpha-Hydroxyethyl)thiamine diphosphate. Pyruvate + Thiamin diphosphate <=> 2-(alpha-Hydroxyethyl)thiamine diphosphate + CO2 (R00014, EC 1.2.4.1). Catalysed by pyruvate dehydrogenase E1 component subunit alpha: pdhA (MG_274); pyruvate dehydrogenase E1 component subunit beta: pdhB (MG_273).
Step 2: 2-(alpha-Hydroxyethyl)thiamine diphosphate + Enzyme N6-(lipoyl)lysine <=> [Dihydrolipoyllysine-residue acetyltransferase] S-acetyldihydrolipoyllysine + Thiamin diphosphate (R03270, EC 1.2.4.1). Catalysed by pyruvate dehydrogenase E1 component subunit alpha: pdhA; pyruvate dehydrogenase E1 component subunit beta: pdhB.
Step 3: [Dihydrolipoyllysine-residue acetyltransferase] S-acetyldihydrolipoyllysine <=> Acetyl-CoA + Enzyme N6-(dihydrolipoyl)lysine. Acetyl-CoA + Enzyme N6-(dihydrolipoyl)lysine <=> CoA + [Dihydrolipoyllysine-residue acetyltransferase] S-acetyldihydrolipoyllysine (R02569, EC 2.3.1.12). Catalysed by pyruvate dehydrogenase E2 component (dihydrolipoyllysine-residue acetyltransferase): pdhC (MG_272).
  Alternative to steps 1-3: Pyruvate => Acetyl-CoA. Pyruvate + CoA + NAD+ <=> Acetyl-CoA + CO2 + NADH + H+ (R00209, EC 1.2.1.104). Catalysed by pyruvate dehydrogenase E1 component subunit alpha: pdhA; pyruvate dehydrogenase E1 component subunit beta: pdhB; dihydrolipoyl dehydrogenase: lpdA (MG_271); pyruvate dehydrogenase E2 component (dihydrolipoyllysine-residue acetyltransferase): pdhC.
Step 4: Enzyme N6-(dihydrolipoyl)lysine <=> Enzyme N6-(lipoyl)lysine. Enzyme N6-(dihydrolipoyl)lysine + NAD+ <=> Enzyme N6-(lipoyl)lysine + NADH + H+ (R07618, EC 1.8.1.4). Catalysed by dihydrolipoyl dehydrogenase: lpdA.

[Modules complete in this genome]
  Pyruvate oxidation, pyruvate => acetyl-CoA (M00307)
